phenylalanine, tyrosine and tryptophan biosynthetic pathway
Mus musculus, Rat Genome Database Pathway Ontology annotations

Those metabolic reactions involved in the synthesis of phenylalanine, tyrosine and tryptophan and which are intimately related. Although the body can not manufacture phenylalanine on its own, phenylalanine is the precursor of tyrosine. Phenylalanine together with tryptophan governs the release of an intestinal hormone - cholecystokinin.

Identifier: PW:0000075
Parent terms: is a amino acid metabolic pathway (KEGG)
Evidence codes: IEA electronic annotation

Genes annotated directly: IEA from KEGG (6):
- Got1 (glutamic-oxaloacetic transaminase 1, soluble)
- Got2 (glutamatic-oxaloacetic transaminase 2, mitochondrial)
- Il4i1 (interleukin 4 induced 1)
- Lao1 (L-amino acid oxidase 1)
- Pah (phenylalanine hydroxylase)
- Tat (tyrosine aminotransferase)
